Streptomycin biosynthesis - Salinisphaera sp. LB1
KEGG pathway saln00521
Organism: Salinisphaera sp. LB1 (Prokaryotes > Bacteria > other Gammaproteobacteria > Salinisphaera)
The steps and any description are KEGG's general ones. This genome's genes are matched to them by orthology.
Class: Metabolism > Biosynthesis of other secondary metabolites

Streptomycin is an aminocyclitol-aminoglycoside antibiotic produced by Streptomyces griseus. Streptomycin consists of aminocyclitol (streptidine), 6-deoxyhexose (streptose), and N-methyl-L-glucosamine moieties, which are formed by independent biosynthetic pathways. All of the moieties are derived from D-glucose. The streptidine moiety is synthesized via myo-inositol, which is then oxidized at C-1 and transaminated to give scyllo-inosamine. After phosphorylation, the compound is transamidinated by arginine. The same procedure is repeated at the C-3 position. The streptose moiety is made from D-glucose via a dTDP-glucose pathway. The exact biosynthetic route for the N-methyl-L-glucosamine moiety is unknown, though the biosynthetic gene cluster have been proposed.

Reactions:
D-Glucose 1-phosphate <=> D-Glucose 6-phosphate (R08639, EC 5.4.2.2). Catalysed by phosphomannomutase / phosphoglucomutase: SALB1_1397.
1D-myo-Inositol 3-phosphate => myo-Inositol. 1D-myo-Inositol 3-phosphate + H2O <=> myo-Inositol + Orthophosphate (R01187, EC 3.1.3.25). Catalysed by myo-inositol-1(or 4)-monophosphatase: SALB1_3547.
myo-Inositol => 2,4,6/3,5-Pentahydroxycyclohexanone. myo-Inositol + NAD+ <=> 2,4,6/3,5-Pentahydroxycyclohexanone + NADH + H+ (R01183, EC 1.1.1.18). Catalysed by myo-inositol 2-dehydrogenase / D-chiro-inositol 1-dehydrogenase: SALB1_3659, SALB1_3669, SALB1_3670.
D-Glucose => D-Glucose 6-phosphate. ATP + D-Glucose <=> ADP + D-Glucose 6-phosphate (R00299, EC 2.7.1.2). Catalysed by glucokinase: SALB1_2474.
